Lipoprotein biosynthesis (signal peptide cleavage) in Devosia marina

Class: Protein modification. Proteins placed by automatic annotation (unreviewed entries).

Other members. Genes: lspA (GO014_15620, A0A7X3FTH8)
